A KEGG organism pathway
Organism: Cyclobacterium xiamenense (Prokaryotes > Bacteria > Bacteroidota > Cyclobacterium)
The steps and any description are KEGG's general ones. This genome's genes are matched to them by orthology.
Only part of this genome's gene assignments is listed here.

Reactions:
* D-Mannose 6-phosphate <=> D-Mannose 1-phosphate (R01818, EC 5.4.2.8). Catalysed by phosphomannomutase: glmM (ABWH99_04720).
* GDP-mannose => GDP-4-dehydro-6-deoxy-D-mannose. GDP-mannose <=> GDP-4-dehydro-6-deoxy-D-mannose + H2O (R00888, EC 4.2.1.47). Catalysed by GDPmannose 4,6-dehydratase: gmd (ABWH99_20940).
* D-Fructose 6-phosphate => D-Fructose 1,6-bisphosphate. ATP + D-Fructose 6-phosphate <=> ADP + D-Fructose 1,6-bisphosphate (R00756, EC 2.7.1.11). Catalysed by 6-phosphofructokinase 1: pfkA (ABWH99_10495), pfkA (ABWH99_20745).
* D-Fructose 1,6-bisphosphate => D-Fructose 6-phosphate. D-Fructose 1,6-bisphosphate + H2O <=> D-Fructose 6-phosphate + Orthophosphate (R00762, EC 3.1.3.11). Catalysed by fructose-1,6-bisphosphatase I: fbp (ABWH99_03155).
* D-Fructose 1,6-bisphosphate <=> D-Glyceraldehyde 3-phosphate. D-Fructose 1,6-bisphosphate <=> Glycerone phosphate + D-Glyceraldehyde 3-phosphate (R01068, EC 4.1.2.13). Catalysed by fructose-bisphosphate aldolase, class II: fbaA (ABWH99_18710).
* D-Glyceraldehyde 3-phosphate <=> Glycerone phosphate (R01015, EC 5.3.1.1). Catalysed by triosephosphate isomerase (TIM): tpiA (ABWH99_00640).
* D-Fructose 1-phosphate <=> Glycerone phosphate + D-Glyceraldehyde (R02568, EC 4.1.2.13). Catalysed by fructose-bisphosphate aldolase, class II: fbaA.
* L-Rhamnose <=> L-Rhamnulose (R02437, EC 5.3.1.14). Catalysed by L-rhamnose isomerase / sugar isomerase: ABWH99_02150.
* alpha-D-Glucose <=> D-Fructose (R00878, EC 5.3.1.5). Catalysed by xylose isomerase: xylA (ABWH99_18755).
* D-Allose 6-phosphate <=> D-Allulose 6-phosphate (R09030, EC 5.3.1.6). Catalysed by ribose 5-phosphate isomerase B: rpiB (ABWH99_04660).
* L-Fucono-1,5-lactone => L-Fuconate. L-Fucono-1,5-lactone + H2O <=> L-Fuconate (R10689, EC 3.1.1.120). Catalysed by L-fucono-1,5-lactonase: ABWH99_12380.

This pathway is Fructose and mannose metabolism - Cyclobacterium xiamenense.
KEGG pathway cxi00051
Class: Metabolism > Carbohydrate metabolism

Modules complete in this genome:
* GDP-Man biosynthesis, Fru-6P => GDP-Man (M01000)
